Organism: Acinetobacter populi. Proteins placed by automatic annotation (unreviewed entries).

Sub-pathway: (S)-malate from fumarate
Step 1 of 1: fumarate hydratase (EC 4.2.1.2). Genes: fumC (CAP51_07315, A0A1Z9YZB5)
  (S)-malate = fumarate + H2O [RHEA:12460]

Sub-pathway: oxaloacetate from (S)-malate (quinone route)
Step 1 of 1: malate dehydrogenase (quinone) (EC 1.1.5.4). Genes: mqo (CAP51_14630, A0A1Z9YVD6)
  (S)-malate + a quinone = a quinol + oxaloacetate [RHEA:46012]

Sub-pathway: isocitrate from oxaloacetate
Step 1 of 2: citrate synthase (unknown stereospecificity) (EC 2.3.3.16); citrate (Si)-synthase (EC 2.3.3.1). Genes: CAP51_14935 (A0A1Z9YUW5)
  oxaloacetate + acetyl-CoA + H2O = citrate + CoA + H(+) [RHEA:16845]
Step 1 of 2: citrate synthase (unknown stereospecificity) (EC 2.3.3.16); citrate (Si)-synthase (EC 2.3.3.1); 2-methylcitrate synthase (EC 2.3.3.5). Genes: CAP51_16290 (A0A1Z9YUC1)
  oxaloacetate + acetyl-CoA + H2O = citrate + CoA + H(+) [RHEA:16845]
  propanoyl-CoA + oxaloacetate + H2O = (2S,3S)-2-methylcitrate + CoA + H(+) [RHEA:23780]
Step 2 of 2: aconitate hydratase (EC 4.2.1.3). Genes: CAP51_02480 (A0A1Z9Z249)
  citrate = D-threo-isocitrate [RHEA:10336]
Step 2 of 2: aconitate hydratase (EC 4.2.1.3); 2-methylisocitrate dehydratase (EC 4.2.1.99). Genes: CAP51_10370 (A0A1Z9YXZ8)
  citrate = D-threo-isocitrate [RHEA:10336]
  (2S,3R)-3-hydroxybutane-1,2,3-tricarboxylate = 2-methyl-cis-aconitate + H2O [RHEA:17941]

Sub-pathway: succinate from succinyl-CoA (ligase route)
Step 1 of 1: succinate--CoA ligase (ADP-forming) (EC 6.2.1.5); succinate--CoA ligase (GDP-forming) (EC 6.2.1.4). Genes: sucD (CAP51_14890, A0A1Z9YUT9), sucC (CAP51_14895, A0A1Z9YUX0)
  succinate + ATP + CoA = succinyl-CoA + ADP + phosphate [RHEA:17661]
  GTP + succinate + CoA = succinyl-CoA + GDP + phosphate [RHEA:22120]

Not placed at a step:
Other members. Genes: CAP51_14925 (A0A1Z9YV00)

Pathway: tricarboxylic acid cycle (carbohydrate metabolism) in Acinetobacter populi.
